7-cyano-7-deazaguanine biosynthesis in Thioclava atlantica

Class: Purine metabolism. Proteins placed by automatic annotation (unreviewed entries).

Member: 6-carboxytetrahydropterin synthase (EC 4.1.2.50). Genes: DW2_16541 (A0A085TSC8)
  7,8-dihydroneopterin 3'-triphosphate + H2O = 6-carboxy-5,6,7,8-tetrahydropterin + triphosphate + acetaldehyde + 2 H(+) [RHEA:27966]
Member: 7-carboxy-7-deazaguanine synthase (EC 4.3.99.3). Genes: queE (DW2_16536, A0A085TSC7)
  6-carboxy-5,6,7,8-tetrahydropterin + H(+) = 7-carboxy-7-carbaguanine + NH4(+) [RHEA:27974]
Member: 7-cyano-7-deazaguanine synthase (EC 6.3.4.20). Genes: queC (DW2_16546, A0A085TSC9)
  7-carboxy-7-carbaguanine + NH4(+) + 2 ATP = 7-cyano-7-carbaguanine + 2 AMP + 2 diphosphate + 2 H(+) [RHEA:27982]
